L-tryptophan degradation via kynurenine pathway in Actinorugispora endophytica

Class: Amino-acid degradation. Proteins placed by automatic annotation (unreviewed entries).

Sub-pathway: L-kynurenine from L-tryptophan
Step 1 of 2: tryptophan 2,3-dioxygenase (EC 1.13.11.11). Genes: kynA (EV190_10622, A0A4R6V1S3)
  L-tryptophan + O2 = N-formyl-L-kynurenine [RHEA:24536]
